Path2Models BMID000000141731: Butirosin and neomycin biosynthesis
Organism: Plasmodium berghei (strain Anka)
1 reaction and 1 gene.
The model assigns no subsystems; reactions are grouped by the KEGG pathway of their KEGG reaction, so a group may be only a fragment of its pathway. Arrows are two-way because the pipeline did not curate directions.

1. ATP:D-glucose 6-phosphotransferase (MNXR2720_i), EC 2.7.1.1, 2.7.1.2
   H(+) + beta-D-glucose 6-phosphate(2-) + ADP <-> ATP + D-glucopyranose  (intracellular)
   Genes: PB000727_00_0
   KEGG R00299